Pathway: Lysine degradation - Anneissia japonica (feather star)
KEGG pathway ajc00310
Organism: Anneissia japonica (feather star) (Eukaryotes > Animals > other Deuterostomes > Echinoderms)
Projected from a reference pathway through KEGG orthologs, so not all of it need apply to this organism.
Class: Metabolism > Amino acid metabolism

[Lysine degradation, lysine => saccharopine => acetoacetyl-CoA (module M00032, complete in this genome)]
1) L-Lysine => N6-(L-1,3-Dicarboxypropyl)-L-lysine. N6-(L-1,3-Dicarboxypropyl)-L-lysine + NADP+ + H2O <=> L-Lysine + 2-Oxoglutarate + NADPH + H+ (R00716, EC 1.5.1.8). Catalysed by alpha-aminoadipic semialdehyde synthase: 117108583.
2) N6-(L-1,3-Dicarboxypropyl)-L-lysine <=> L-2-Aminoadipate 6-semialdehyde. N6-(L-1,3-Dicarboxypropyl)-L-lysine + NAD+ + H2O <=> L-Glutamate + L-2-Aminoadipate 6-semialdehyde + NADH + H+ (R02313, EC 1.5.1.9). Catalysed by alpha-aminoadipic semialdehyde synthase: 117108583.
3) L-2-Aminoadipate 6-semialdehyde => L-2-Aminoadipate. L-2-Aminoadipate 6-semialdehyde + NAD+ + H2O <=> L-2-Aminoadipate + NADH + H+ (R03102, EC 1.2.1.31). Catalysed by aldehyde dehydrogenase family 7 member A1: 117115302. Alternatively: L-2-Aminoadipate 6-semialdehyde + NADP+ + H2O <=> L-2-Aminoadipate + NADPH + H+ (R03103, EC 1.2.1.31). Catalysed by aldehyde dehydrogenase family 7 member A1: 117115302.
4) L-2-Aminoadipate <=> 2-Oxoadipate. L-2-Aminoadipate + 2-Oxoglutarate <=> 2-Oxoadipate + L-Glutamate (R01939, EC 2.6.1.39). Catalysed by kynurenine/2-aminoadipate aminotransferase: 117116242.
5) 2-Oxoadipate + Enzyme N6-(lipoyl)lysine => [Dihydrolipoyllysine-residue succinyltransferase] S-glutaryldihydrolipoyllysine. 2-Oxoadipate + Enzyme N6-(lipoyl)lysine <=> [Dihydrolipoyllysine-residue succinyltransferase] S-glutaryldihydrolipoyllysine + CO2 (R01940, EC 1.2.4.-). Catalysed by 2-oxoadipate dehydrogenase E1 component: 117108635. Alternatively: 2-Oxoadipate + Thiamin diphosphate <=> 4-Carboxy-1-hydroxybutyryl-ThPP + CO2 (R13166, EC 1.2.4.-). Catalysed by 2-oxoadipate dehydrogenase E1 component: 117108635. Then: 4-Carboxy-1-hydroxybutyryl-ThPP + Enzyme N6-(lipoyl)lysine <=> [Dihydrolipoyllysine-residue succinyltransferase] S-glutaryldihydrolipoyllysine + Thiamin diphosphate (R13167, EC 1.2.4.-). Catalysed by 2-oxoadipate dehydrogenase E1 component: 117108635.
6) [Dihydrolipoyllysine-residue succinyltransferase] S-glutaryldihydrolipoyllysine => Glutaryl-CoA. Glutaryl-CoA + Enzyme N6-(dihydrolipoyl)lysine <=> CoA + [Dihydrolipoyllysine-residue succinyltransferase] S-glutaryldihydrolipoyllysine (R02571, EC 2.3.1.61). Catalysed by 2-oxoglutarate dehydrogenase E2 component (dihydrolipoamide succinyltransferase): 117104424.
- Alternative to steps 5-6: 2-Oxoadipate => Glutaryl-CoA. 2-Oxoadipate + CoA + NAD+ <=> Glutaryl-CoA + CO2 + NADH + H+ (R01933, EC 1.2.1.-). Catalysed by dihydrolipoyl dehydrogenase: 117108581; 2-oxoglutarate dehydrogenase E2 component (dihydrolipoamide succinyltransferase): 117104424; 2-oxoadipate dehydrogenase E1 component: 117108635.
7) New starting compound: Enzyme N6-(dihydrolipoyl)lysine => Enzyme N6-(lipoyl)lysine. Enzyme N6-(dihydrolipoyl)lysine + NAD+ <=> Enzyme N6-(lipoyl)lysine + NADH + H+ (R07618, EC 1.8.1.4). Catalysed by dihydrolipoyl dehydrogenase: 117108581.
8) From the product of step 6: Glutaryl-CoA => Crotonoyl-CoA. Glutaryl-CoA + Electron-transferring flavoprotein <=> Crotonoyl-CoA + Reduced electron-transferring flavoprotein + CO2 (R02488, EC 1.3.8.6). Catalysed by glutaryl-CoA dehydrogenase: 117116382.
9) Crotonoyl-CoA => (S)-3-Hydroxybutanoyl-CoA. (S)-3-Hydroxybutanoyl-CoA <=> Crotonoyl-CoA + H2O (R03026, EC 4.2.1.17). Catalysed by enoyl-CoA hydratase: 117104775; enoyl-CoA hydratase / 3-hydroxyacyl-CoA dehydrogenase / 3,2-trans-enoyl-CoA isomerase: 117109929; enoyl-CoA hydratase / long-chain 3-hydroxyacyl-CoA dehydrogenase: 117104139.
10) (S)-3-Hydroxybutanoyl-CoA <=> Acetoacetyl-CoA. (S)-3-Hydroxybutanoyl-CoA + NAD+ <=> Acetoacetyl-CoA + NADH + H+ (R01975, EC 1.1.1.35). Catalysed by 3-hydroxyacyl-CoA dehydrogenase: 117109926; enoyl-CoA hydratase / 3-hydroxyacyl-CoA dehydrogenase / 3,2-trans-enoyl-CoA isomerase: 117109929.

[Further reactions]
- Acetoacetyl-CoA => Acetyl-CoA. 2 Acetyl-CoA <=> CoA + Acetoacetyl-CoA (R00238, EC 2.3.1.9). Catalysed by acetyl-CoA C-acetyltransferase: 117113588, 117105546.
- L-Pipecolate => (S)-2,3,4,5-Tetrahydropyridine-2-carboxylate. L-Pipecolate + Oxygen <=> (S)-2,3,4,5-Tetrahydropyridine-2-carboxylate + Hydrogen peroxide (R02204, EC 1.5.3.7). Catalysed by sarcosine oxidase / L-pipecolate oxidase: 117100555, 117124769.
- Protein lysine => Procollagen 5-hydroxy-L-lysine. Protein lysine + 2-Oxoglutarate + Oxygen <=> Procollagen 5-hydroxy-L-lysine + Succinate + CO2 (R03376, EC 1.14.11.4). Catalysed by procollagen-lysine,2-oxoglutarate 5-dioxygenase 1: 117115492.
- Procollagen 5-hydroxy-L-lysine => 5-(D-Galactosyloxy)-L-lysine-procollagen. UDP-alpha-D-galactose + Procollagen 5-hydroxy-L-lysine <=> UDP + 5-(D-Galactosyloxy)-L-lysine-procollagen (R03380, EC 2.4.1.50). Catalysed by collagen beta-1,O-galactosyltransferase: 117124948.
- Protein lysine => Protein N6-methyl-L-lysine. Protein lysine + S-Adenosyl-L-methionine <=> Protein N6-methyl-L-lysine + S-Adenosyl-L-homocysteine (R03875, EC 2.1.1.355, 2.1.1.356, 2.1.1.357, 2.1.1.361, 2.1.1.367, 2.1.1.60). Catalysed by [histone H3]-lysine9 N-methyltransferase (ecotropic virus integration site 1 protein): 117114141; [histone H3]-lysine9 N-trimethyltransferase SUV39H: 117125067; [histone H4]-lysine20 N-methyltransferase SETD8: 117108879; [histone H3]-lysine27 N-trimethyltransferase EZH2: 117112530; [histone H3]-lysine36 N-dimethyltransferase SETMAR: 117111721; calmodulin-lysine N-methyltransferase: 117116049.
- Protein N6-methyl-L-lysine => Protein N6,N6-dimethyl-L-lysine. S-Adenosyl-L-methionine + Protein N6-methyl-L-lysine <=> S-Adenosyl-L-homocysteine + Protein N6,N6-dimethyl-L-lysine (R04866, EC 2.1.1.355, 2.1.1.356, 2.1.1.357, 2.1.1.60). Catalysed by [histone H3]-lysine9 N-trimethyltransferase SUV39H: 117125067; [histone H3]-lysine27 N-trimethyltransferase EZH2: 117112530; [histone H3]-lysine36 N-dimethyltransferase SETMAR: 117111721; calmodulin-lysine N-methyltransferase: 117116049.
- Protein N6,N6-dimethyl-L-lysine => Protein N6,N6,N6-trimethyl-L-lysine. S-Adenosyl-L-methionine + Protein N6,N6-dimethyl-L-lysine <=> S-Adenosyl-L-homocysteine + Protein N6,N6,N6-trimethyl-L-lysine (R04867, EC 2.1.1.355, 2.1.1.356, 2.1.1.60). Catalysed by [histone H3]-lysine9 N-trimethyltransferase SUV39H: 117125067; [histone H3]-lysine27 N-trimethyltransferase EZH2: 117112530; calmodulin-lysine N-methyltransferase: 117116049.
- N6,N6,N6-Trimethyl-L-lysine => (3S)-3-Hydroxy-N6,N6,N6-trimethyl-L-lysine. N6,N6,N6-Trimethyl-L-lysine + 2-Oxoglutarate + Oxygen <=> (3S)-3-Hydroxy-N6,N6,N6-trimethyl-L-lysine + Succinate + CO2 (R03451, EC 1.14.11.8). Catalysed by trimethyllysine dioxygenase: 117121494.
- 4-Trimethylammoniobutanal => 4-Trimethylammoniobutanoate. 4-Trimethylammoniobutanal + NAD+ + H2O <=> 4-Trimethylammoniobutanoate + NADH + H+ (R03283, EC 1.2.1.3, 1.2.1.47). Catalysed by aldehyde dehydrogenase (NAD+): 117114865, 117104482, 117104499, 117104995, 117105234; aldehyde dehydrogenase family 9 member A1: 117106271; aldehyde dehydrogenase family 7 member A1: 117115302.

[Modules complete in this genome]
- Lysine degradation, lysine => saccharopine => acetoacetyl-CoA (M00032)
